A KEGG organism pathway
Organism: Microvirga ossetica (Prokaryotes > Bacteria > Alphaproteobacteria > Microvirga)
Derived from the reference map by orthology, which does not show that the pathway is active here.

Reactions:
* L-Asparagine => L-Aspartate. L-Asparagine + H2O <=> L-Aspartate + Ammonia (R00485, EC 3.5.1.1). Catalysed by L-asparaginase / beta-aspartyl-peptidase: BB934_25070.
* 3-Cyano-L-alanine => gamma-Glutamyl-beta-cyanoalanine. 3-Cyano-L-alanine + L-Glutamate <=> gamma-Glutamyl-beta-cyanoalanine + H2O (R03970, EC 2.3.2.2). Catalysed by gamma-glutamyltranspeptidase / glutathione hydrolase: BB934_25180, BB934_08060, BB934_40360.
* 3-Aminopropiononitrile => gamma-Glutamyl-beta-aminopropiononitrile. 3-Aminopropiononitrile + L-Glutamate <=> gamma-Glutamyl-beta-aminopropiononitrile + H2O (R03971, EC 2.3.2.2). Catalysed by gamma-glutamyltranspeptidase / glutathione hydrolase: BB934_25180, BB934_08060, BB934_40360.
* Dhurrin => (S)-4-Hydroxymandelonitrile. Dhurrin + H2O <=> (S)-4-Hydroxymandelonitrile + beta-D-Glucose (R10035, EC 3.2.1.21). Catalysed by beta-glucosidase: BB934_14375; beta-glucosidase: BB934_24955, BB934_00055.
* Glycine <=> L-Serine. 5,10-Methylenetetrahydrofolate + Glycine + H2O <=> Tetrahydrofolate + L-Serine (R00945, EC 2.1.2.1). Catalysed by glycine hydroxymethyltransferase: glyA (BB934_26940).
* Prunasin => Mandelonitrile. Prunasin + H2O <=> Mandelonitrile + D-Glucose (R02558, EC 3.2.1.21). Catalysed by beta-glucosidase: BB934_14375; beta-glucosidase: BB934_24955, BB934_00055.
* Amygdalin => Prunasin. Prunasin + D-Glucose <=> Amygdalin + H2O (R02985, EC 3.2.1.21). Catalysed by beta-glucosidase: BB934_14375; beta-glucosidase: BB934_24955, BB934_00055.
* Lotaustralin => (2R)-2-Hydroxy-2-methylbutanenitrile. Lotaustralin + H2O <=> (2R)-2-Hydroxy-2-methylbutanenitrile + beta-D-Glucose (R10039, EC 3.2.1.21). Catalysed by beta-glucosidase: BB934_14375; beta-glucosidase: BB934_24955, BB934_00055.
* Linamarin => Acetone cyanohydrin. Linamarin + H2O <=> Acetone cyanohydrin + beta-D-Glucose (R10040, EC 3.2.1.21). Catalysed by beta-glucosidase: BB934_14375; beta-glucosidase: BB934_24955, BB934_00055.

This pathway is Cyanoamino acid metabolism - Microvirga ossetica.
KEGG pathway moc00460
Class: Metabolism > Metabolism of other amino acids
